Alternate Carbon Metabolism in Tessaracoccus flavescens SST 39T
Subsystem of EMBL GEMs Tessaracoccus flavescens SST 39T, a genome-scale metabolic model of Tessaracoccus flavescens SST 39T. It holds 91 reactions and 77 genes.
The model file names no subsystems; reactions are grouped by the subsystem or pathway that their identifiers have in BiGG, VMH, KEGG or MetaCyc, so a group may be only a fragment of its pathway.

- H2O + 2-Hydroxyhepta-2-4-dienedioate => 2,4-Dihydroxyhept-2-enedioate in the cytosol. 2hh24dd hydratase, encoded by WP_077350018.1.
- 2,4-Dihydroxyhept-2-enedioate => Pyruvate + Succinic semialdehyde in the cytosol. 2,4-dihydroxyhept-2-ene-1,7-dioic acid aldolase (EC 4.1.2.52), no gene assigned.
- Methylisocitrate <=> Pyruvate + Succinate in the cytosol. Methylisocitrate lyase (EC 4.1.3.30), no gene assigned.
- Propanoyl-CoA + Succinate => Propionate (n-C3:0) + Succinyl-CoA in the cytosol. Propanoyl-CoA: succinate CoA-transferase (EC 2.8.3.1), encoded by WP_077348604.1.
- ADP + Propanoyl phosphate <=> ATP + Propionate (n-C3:0) in the cytosol. Propionate kinase (EC 2.7.2.15), encoded by WP_077346887.1 or WP_077349113.1.
- Succinyl-CoA => (R)-Methylmalonyl-CoA in the cytosol. Methylmalonyl-CoA mutase (EC 5.4.99.2), encoded by WP_077350109.1 and WP_077350111.1.
- (R)-Methylmalonyl-CoA <=> (S)-Methylmalonyl-CoA in the cytosol. Methylmalonyl-CoA epimerase (EC 5.1.99.1), encoded by WP_077351976.1.
- H+ + (S)-Methylmalonyl-CoA => CO2 + Propanoyl-CoA in the cytosol. Methylmalonyl-CoA decarboxylase (EC 4.1.1.9), no gene assigned.
- H2O + Oxaloacetate + Propanoyl-CoA => 2-Methylcitrate + CoA + H+ in the cytosol. 2-methylcitrate synthase (EC 2.3.3.5), no gene assigned.
- 2-Methylcitrate => Cis-2-Methylaconitate + H2O in the cytosol. 2-methylcitrate dehydratase (EC 4.2.1.79), no gene assigned.
- Cis-2-Methylaconitate + H2O <=> Methylisocitrate in the cytosol. 2-methylisocitrate dehydratase (EC 4.2.1.99), encoded by WP_077353112.1.
- 2-Oxobutanoate + CoA + Ferredoxin (oxidized form 4:2) <=> CO2 + H+ + Propanoyl-CoA + Ferredoxin (reduced form 4:2) in the cytosol. Pyruvate synthase, no gene assigned.
- Phosphate + Propanoyl-CoA => CoA + Propanoyl phosphate in the cytosol. Phosphate acetyltransferase (EC 2.3.1.8), no gene assigned.
- Arbutin 6-phosphate + H2O => D-Glucose 6-phosphate + Hydroquinone in the cytosol. Arbutin 6-phosphate glucohydrolase (EC 3.2.1.86), encoded by WP_077351129.1.
- D-Glucose 1-phosphate <=> D-Glucose 6-phosphate in the cytosol. Phosphoglucomutase (EC 5.4.2.5), encoded by WP_077347320.1 or WP_077350086.1 or WP_077351982.1.
- D-Glucose 6-phosphate + UDPglucose => H+ + Alpha,alpha'-Trehalose 6-phosphate + UDP in the cytosol. Alpha,alpha-trehalose-phosphate synthase (UDP-forming) (EC 2.4.1.15), encoded by WP_077346889.1.
- H2O + Alpha,alpha'-Trehalose 6-phosphate => D-Glucose 6-phosphate + D-Glucose in the cytosol. Trehalose-6-phosphate hydrolase (EC 3.2.1.93), encoded by WP_077347318.1.
- D-Glucose <=> D-Fructose in the cytosol. Xylose isomerase (EC 5.3.1.5), encoded by WP_077349588.1.
- ATP + D-Fructose => ADP + D-Fructose 6-phosphate + H+ in the cytosol. Hexokinase (D-fructose:ATP) (EC 2.7.1.4), encoded by WP_077347000.1 or WP_077350159.1 or WP_077352139.1.
- D-Fructose 6-phosphate + H2O => D-Fructose + Phosphate in the cytosol. D-fructose 6-phosphate phosphatase, encoded by WP_077350799.1.
- D-Mannitol 1-phosphate + NAD+ <=> D-Fructose 6-phosphate + H+ + NADH in the cytosol. Mannitol-1-phosphate 5-dehydrogenase (EC 1.1.1.17), encoded by WP_077347180.1.
- D-Mannose 6-phosphate <=> D-Fructose 6-phosphate in the cytosol. Mannose-6-phosphate isomerase (EC 5.3.1.8), encoded by WP_077350496.1.
- NAD+ + D-Sorbitol 6-phosphate <=> D-Fructose 6-phosphate + H+ + NADH in the cytosol. Sorbitol-6-phosphate dehydrogenase (EC 1.1.1.140), encoded by WP_077352906.1.
- H2O + Alpha,alpha'-Trehalose 6-phosphate => Phosphate + Trehalose in the cytosol. Trehalose-phosphatase (EC 3.1.3.12), encoded by WP_077346887.1.
- Trehalose <=> Maltose in the cytosol. Maltose trehalose isomerase (EC 5.4.99.16), encoded by WP_077351992.1.
- Maltose + Maltotriose => D-Glucose + Maltotetraose in the cytosol. Amylomaltase (maltotriose) (EC 2.4.1.25), encoded by WP_077351269.1.
- Maltose + Maltotetraose => D-Glucose + Maltopentaose in the cytosol. Amylomaltase (maltotetraose) (EC 2.4.1.25), encoded by WP_077351269.1.
- Maltose + Maltopentaose => D-Glucose + Maltohexaose in the cytosol. Amylomaltase (maltopentaose) (EC 2.4.1.25), encoded by WP_077351269.1.
- Maltose + Maltohexaose => D-Glucose + Maltoheptaose in the cytosol. Amylomaltase (maltohexaose) (EC 2.4.1.25), encoded by WP_077351269.1.
- H2O + Maltoheptaose => D-Glucose + Maltohexaose in the cytosol. Maltodextrin glucosidase (maltoheptaose) (EC 3.2.1.20), encoded by WP_077347318.1 or WP_077348949.1.
- H2O + Maltohexaose => D-Glucose + Maltopentaose in the cytosol. Maltodextrin glucosidase (maltohexaose) (EC 3.2.1.20), encoded by WP_077347318.1 or WP_077348949.1.
- H2O + Maltopentaose => D-Glucose + Maltotetraose in the cytosol. Maltodextrin glucosidase (maltopentaose) (EC 3.2.1.74), encoded by WP_077347318.1 or WP_077348949.1.
- H2O + Maltotetraose => D-Glucose + Maltotriose in the cytosol. Maltodextrin glucosidase (maltotetraose), encoded by WP_077347318.1 or WP_077348949.1.
- H2O + Maltotriose => D-Glucose + Maltose in the cytosol. Maltodextrin glucosidase (maltotriose) (EC 3.2.1.20), encoded by WP_077347318.1 or WP_077348949.1.
- N-acetylmuramate 6-phosphate + H2O => N-Acetyl-D-glucosamine 6-phosphate + D-Lactate in the cytosol. N-acetylmuramate 6-phosphate hydrolase (EC 4.2.1.126), encoded by WP_077347288.1.
- N-Acetyl-D-glucosamine 6-phosphate + H2O => Acetate + D-Glucosamine 6-phosphate in the cytosol. N-acetylglucosamine-6-phosphate deacetylase (EC 3.5.1.25), encoded by WP_077350549.1.
- D-Glucosamine 6-phosphate + H2O => D-Fructose 6-phosphate + Ammonium in the cytosol. Glucosamine-6-phosphate deaminase (EC 3.5.99.6), encoded by WP_077350535.1 or WP_077352435.1.
- N-Acetyl-D-mannosamine 6-phosphate <=> N-Acetyl-D-glucosamine 6-phosphate in the cytosol. N-acetylmannosamine 6-phosphate epimerase (EC 5.1.3.9), encoded by WP_077350161.1.
- D-Glyceraldehyde + H+ + NADH <=> Glycerol + NAD+ in the cytosol. Alcohol dehydrogenase (glycerol) (EC 1.1.1.72), encoded by WP_077347302.1.
- ATP + Glycerol => ADP + Glycerol 3-phosphate + H+ in the cytosol. Glycerol kinase (EC 2.7.1.30), encoded by WP_077349204.1.
- Glycerol 3-phosphate + H2O => Glycerol + Phosphate in the cytosol. Glycerol-3-phosphatase (EC 3.1.3.21), encoded by WP_077350799.1.
- H2O + NADP+ + Propanal => 2 H+ + NADPH + Propionate (n-C3:0) in the cytosol. Aldehyde dehydrogenase (propanal, NADP), encoded by WP_077349934.1.
- Allantoate + 2 H+ + 2 H2O => CO2 + 2 Ammonium + (-)-Ureidoglycolate in the cytosol. Allantoate amidohydrolase (EC 3.5.3.9), no gene assigned.
- N-Acetyl-D-mannosamine + ATP => N-Acetyl-D-mannosamine 6-phosphate + ADP + H+ in the cytosol. N-acetyl-D-mannosamine kinase (EC 2.7.1.60), encoded by WP_077349586.1 or WP_077350368.1.
- D Arabinose <=> D-Ribulose in the cytosol. L-fucose isomerase (EC 5.3.1.3), encoded by WP_077350356.1.
- L-Arabinose <=> L-Ribulose in the cytosol. L-arabinose isomerase (EC 5.3.1.4), encoded by WP_077346950.1.
- ATP + L-Ribulose => ADP + H+ + L-Ribulose 5-phosphate in the cytosol. L-ribulokinase (L-ribulose) (EC 2.7.1.16), encoded by WP_077350182.1 or WP_077352199.1 or WP_077353090.1.
- L-Ribulose 5-phosphate <=> D-Xylulose 5-phosphate in the cytosol. L-ribulose-phosphate 4-epimerase (EC 5.1.3.4), encoded by WP_077346952.1.
- H2O + 6pgg c => D-Glucose 6-phosphate + D-Glucose in the cytosol. 6-phospho-beta-glucosidase, encoded by WP_077351129.1.
- H2O + Cyclic diguanosine monophosphate => H+ + 5-Phosphoguanylyl(3->5)guanosine in the cytosol. 3,5-cyclic-nucleotide phosphodiesterase, encoded by WP_077349504.1 or WP_077349919.1.
- Cytidine + H2O => Cytosine + D-Ribose in the cytosol. Cytidine hydrolase (EC 3.2.2.8), encoded by WP_077352135.1.
- ATP + D-Ribose => ADP + H+ + Alpha-D-Ribose 5-phosphate in the cytosol. Ribokinase (EC 2.7.1.15), encoded by WP_077351121.1 or WP_077351321.1 or WP_077352133.1.
- Alpha-D-Ribose 1-phosphate <=> Alpha-D-Ribose 5-phosphate in the cytosol. Phosphopentomutase (EC 5.4.2, 5.4.2.2, 5.4.2.7), encoded by WP_077347320.1.
- H2O + Alpha-D-Ribose 5-phosphate => Phosphate + D-Ribose in the cytosol. Ribose 5-phosphate phosphatase, encoded by WP_077350799.1.
- 2-Dehydro-3-deoxy-D-gluconate + ATP => 2-Dehydro-3-deoxy-D-gluconate 6-phosphate + ADP + H+ in the cytosol. 2-dehydro-3-deoxygluconokinase (EC 2.7.1.45), encoded by WP_077352139.1.
- ATP + Deoxyribose => 2-Deoxy-D-ribose 5-phosphate + ADP + H+ in the cytosol. Deoxyribokinase (EC 2.7.1.15), encoded by WP_077351321.1 or WP_077351869.1.
- 2-Deoxy-D-ribose 5-phosphate => Acetaldehyde + Glyceraldehyde 3-phosphate in the cytosol. Deoxyribose-phosphate aldolase (EC 4.1.2.4), encoded by WP_077348690.1.
- Acetaldehyde + H2O + NAD+ => Acetate + 2 H+ + NADH in the cytosol. Aldehyde dehydrogenase (acetaldehyde, NAD) (EC 1.2.1.5), encoded by WP_077349934.1.
- Acetaldehyde + H2O + NADP+ => Acetate + 2 H+ + NADPH in the cytosol. Aldehyde dehydrogenase (acetaldehyde, NADP) (EC 1.2.1.5), encoded by WP_077349934.1.
- D-Tagatose 1,6-biphosphate <=> Dihydroxyacetone phosphate + Glyceraldehyde 3-phosphate in the cytosol. Tagatose-bisphosphate aldolase (EC 4.1.2.40), no gene assigned.
- L-Fuculose 1-phosphate <=> Dihydroxyacetone phosphate + L-Lactaldehyde in the cytosol. L-fuculose 1-phosphate aldolase (EC 4.1.2.17), no gene assigned.
- L-Rhamnulose 1-phosphate <=> Dihydroxyacetone phosphate + L-Lactaldehyde in the cytosol. Rhamnulose-1-phosphate aldolase (EC 4.1.2.19), no gene assigned.
- H2O + L-Lactaldehyde + NAD+ => 2 H+ + L-Lactate + NADH in the cytosol. Lactaldehyde dehydrogenase (EC 1.2.1.22), encoded by WP_077349934.1.
- Butanoyl-CoA + FAD + H2O + NAD+ => Acetoacetyl-CoA + FADH2 + H+ + NADH in the cytosol. Fatty acid oxidation (Butanoyl-CoA ), no gene assigned.
- L-Fucose <=> L-fuculose in the cytosol. L-fucose isomerase (EC 5.3.1.3), encoded by WP_077350356.1.
- ATP + L-fuculose => ADP + L-Fuculose 1-phosphate + H+ in the cytosol. L-fuculokinase (EC 2.7.1.51), no gene assigned.
- ATP + D-Fructose 1-phosphate => ADP + D-Fructose 1,6-bisphosphate + H+ in the cytosol. Fructose-1-phosphate kinase (EC 2.7.1.56), encoded by WP_077349180.1.
- H2O + Melibiose => D-Galactose + D-Glucose in the cytosol. A-galactosidase (melibiose) (EC 3.2.1.22), encoded by WP_077346909.1 or WP_077348949.1.
- ATP + D-Galactose <=> ADP + Alpha-D-Galactose 1-phosphate + H+ in the cytosol. Galactokinase (EC 2.7.1.6), encoded by WP_077347996.1 or WP_077351915.1.
- ATP + D-Gluconate => 6-Phospho-D-gluconate + ADP + H+ in the cytosol. Gluconokinase (EC 2.7.1.12), encoded by WP_077350139.1.
- Hydroxypyruvate <=> 2-Hydroxy-3-oxopropanoate in the cytosol. Hydroxypyruvate isomerase (EC 5.3.1.22), encoded by WP_077348016.1.
- Myo-Inositol + NADP+ <=> H+ + NADPH + 2-Inosose in the cytosol. Ketoinositol reductase, encoded by WP_077349538.1.
- H2O + Lactose => D-Galactose + D-Glucose in the cytosol. B-galactosidase (EC 3.2.1.23), encoded by WP_077349470.1 or WP_077352854.1.
- H2O + Lactose => D-Galactose + D-Glucose in the periplasm. B-galactosidase (EC 3.2.1.23), encoded by WP_077352854.1.
- 2-Oxobutanoate + CoA => Formate + Propanoyl-CoA in the cytosol. 2-Oxobutanoate formate lyase (EC 2.3.1.54), encoded by WP_077347797.1 or (WP_077347797.1 and WP_077352662.1).
- ATP + CoA + Phenylacetic acid => AMP + Phenylacetyl-CoA + Diphosphate in the cytosol. Phenylacetate-CoA ligase (EC 6.2.1.30), encoded by WP_077348175.1.
- ATP + D-Tagatose 6-phosphate => ADP + H+ + D-Tagatose 1,6-biphosphate in the cytosol. Phosphofructokinase (EC 2.7.1.56), encoded by WP_077346838.1 or WP_077350198.1 or WP_077352385.1.
- 2-Phosphoglycolate + H2O => Glycolate + Phosphate in the cytosol. Phosphoglycolate phosphatase (EC 3.1.3.18), encoded by WP_077350228.1 or WP_077352189.1.
- Glycolate + Ubiquinone-8 => Glyoxylate + Ubiquinol-8 in the cytosol. Glycolate oxidase, encoded by WP_077351375.1.
- Glycolate + Menaquinone 8 => Glyoxylate + Menaquinol 8 in the cytosol. Glycolate oxidase, encoded by WP_077351375.1.
- 2-Demethylmenaquinone 8 + Glycolate => 2-Demethylmenaquinol 8 + Glyoxylate in the cytosol. Glycolate oxidase, encoded by WP_077351375.1.
- D-Mannose 1-phosphate <=> D-Mannose 6-phosphate in the cytosol. Phosphomannomutase (EC 5.4.2.8), encoded by WP_077347320.1 or WP_077347675.1 or WP_077351191.1 or WP_077351251.1.
- H2O + D-Mannose 6-phosphate => D-Mannose + Phosphate in the cytosol. Mannose 6-phosphate phosphatase, encoded by WP_077350799.1 or WP_077351669.1.
- ATP + D-Mannose => ADP + H+ + D-Mannose 6-phosphate in the cytosol. Hexokinase (D-mannose:ATP) (EC 2.7.1.7), encoded by WP_077350159.1.
- L-Rhamnose <=> L-Rhamnulose in the cytosol. L-rhamnose isomerase (EC 5.3.1.14), encoded by WP_077350669.1.
- ATP + L-Rhamnulose => ADP + H+ + L-Rhamnulose 1-phosphate in the cytosol. Rhamnulokinase (EC 2.7.1.5), encoded by WP_077348032.1 or WP_077350661.1.
- H2O + Sucrose => D-Fructose + D-Glucose in the cytosol. Sucrose hydrolyzing enzyme (EC 3.2.1.48), encoded by WP_077347318.1.
- UDPglucose <=> UDPgalactose in the cytosol. UDPglucose 4-epimerase (EC 5.1.3.2), encoded by WP_077349236.1 or WP_077351074.1.
- H2O + Uridine => D-Ribose + Uracil in the cytosol. Uridine hydrolase (EC 3.2.2.3), encoded by WP_077352135.1.
- D-Xylose <=> D-Xylulose in the cytosol. Xylose isomerase (EC 5.3.1.5), encoded by WP_077349588.1.
- ATP + D-Xylulose => ADP + H+ + D-Xylulose 5-phosphate in the cytosol. Xylulokinase (EC 2.7.1.17), encoded by WP_077350129.1 or WP_077352199.1.